# Efferocytosis - Plasmodium adleri
KEGG pathway plag04148
Organism: Plasmodium adleri (Eukaryotes > Protists > Alveolates > Apicomplexans)
Derived from the reference map by orthology, which does not show that the pathway is active here.
Class: Cellular Processes > Transport and catabolism

[Interactions and regulation (reference wiring, genes placed by orthology)]
  PADL01_0500900 group (PADL01_0500900, PADL01_1240700, PADL01_1308600, PADL01_0934400) binds PADL01_0902200.

[Genes]
  PADL01_1439400 (39744332): ubiquinol-cytochrome c reductase iron-sulfur subunit [K00411; EC 7.1.1.8]
  PADL01_0905600 (39741586): arginase [K01476; EC 3.5.3.1]
  PADL01_1112100 (39742367): mitogen-activated protein kinase 1/3 [K04371; EC 2.7.11.24]
  PADL01_0902200 (39741552): Ras-related protein Rab-7A [K07897; EC 3.6.5.2]
  PADL01_0500900 (39740325): vacuolar protein sorting-associated protein 11 [K20179]
  PADL01_1240700 (39743115): vacuolar protein sorting-associated protein 16 [K20180]
  PADL01_1308600 (39743332): vacuolar protein sorting-associated protein 18 [K20181]
  PADL01_0934400 (39741872): vacuolar protein sorting-associated protein 33A [K20182]
  PADL01_0717500 (39741101): cell cycle control protein 50 [K26935]
  PADL01_1027800 (39742156): cell cycle control protein 50 [K26935]
  PADL01_1131600 (39742561): cell cycle control protein 50 [K26935]
